A KEGG organism pathway
Organism: Mumia qirimensis (Prokaryotes > Bacteria > Actinomycetota > Mumia)
The steps and any description are KEGG's general ones. This genome's genes are matched to them by orthology.
Only part of this genome's gene assignments is listed here.

[Reactions]
  D-Glucose 1-phosphate => dTDP-glucose. dTTP + D-Glucose 1-phosphate <=> Diphosphate + dTDP-glucose (R02328, EC 2.7.7.24). Catalysed by glucose-1-phosphate thymidylyltransferase: rfbA (AB3M34_19615).

The pathway described above: Acarbose and validamycin biosynthesis - Mumia qirimensis
KEGG pathway mqr00525
Class: Metabolism > Biosynthesis of other secondary metabolites
